Pathway: Exopolysaccharide biosynthesis - Methylomonas methanica
KEGG pathway mmt00543
Organism: Methylomonas methanica (Prokaryotes > Bacteria > other Gammaproteobacteria > Methylomonas)
The steps and any description are KEGG's general ones. This genome's genes are matched to them by orthology.
Class: Metabolism > Glycan biosynthesis and metabolism

Genes
* Metme_1864: Undecaprenyl-phosphate glucose phosphotransferase [K03606; EC 2.7.8.31]
* Metme_3616: Undecaprenyl-phosphate glucose phosphotransferase [K03606; EC 2.7.8.31]
* Metme_4225: Undecaprenyl-phosphate glucose phosphotransferase [K03606; EC 2.7.8.31]
* Metme_0419: Glycosyl transferase, family 4, conserved region-containing protein [K02851; EC 2.7.8.33, 2.7.8.35]
* Metme_1172: membrane bound O-acyl transferase MBOAT family protein [K19294]
* Metme_1174: membrane bound O-acyl transferase MBOAT family protein [K19294]
* Metme_0564: glycosyl transferase family 2 [K11936; EC 2.4.1.-]
* Metme_0563: hypothetical protein [K11937]
* Metme_3106: serine O-acetyltransferase [K00640; EC 2.3.1.30]
* Metme_3918: serine O-acetyltransferase [K00640; EC 2.3.1.30]
* Metme_1852: Oligosaccharide biosynthesis protein Alg14 like protein [K25903]
* Metme_1851: Glycosyltransferase 28 domain protein [K25904]
